MapMan bin: Coenzyme metabolism > iron-sulfur cluster assembly machinery > mitochondrial ISC system > transfer phase > assembly factor (INDL)
Species: Erigeron canadensis
Database: MapMan bin assignment (PLAZA 5.0)
Identifier: 7.11.2.2.3
Parent bin: Coenzyme metabolism > iron-sulfur cluster assembly machinery > mitochondrial ISC system > transfer phase

Genes assigned to this bin (1):
- ECA248G3003
